Predicted complex HNRNPF-HNRNPH1-HNRNPH2-TARDBP
Organism: Homo sapiens
Complex Portal accession: CPX-23001

Components:
HNRNPH1 (Heterogeneous nuclear ribonucleoprotein H, UniProt P31943)
HNRNPF (Heterogeneous nuclear ribonucleoprotein F, UniProt P52597)
HNRNPH2 (Heterogeneous nuclear ribonucleoprotein H2, UniProt P55795)
TARDBP (TAR DNA-binding protein 43, UniProt Q13148)

hu.MAP: huMAP3_06054.1
Evidence: machine learning method evidence used in automatic assertion (ECO:0008004)